MapMan bin: External stimuli response > biotic stress > tobamovirus multiplication > TOM2A replication host factor
Species: Arabidopsis thaliana
Database: MapMan bin assignment (Mercator4 X4, Ensembl Plants 39)
Identifier: 26.6.5.2
Parent bin: External stimuli response > biotic stress > tobamovirus multiplication

Genes assigned to this bin (1):
- TOM2A (tobamovirus multiplication 2A)
